FAD biosynthesis in Allomeiothermus silvanus DSM 9946

Class: Cofactor biosynthesis. Proteins placed by automatic annotation (unreviewed entries).

Sub-pathway: FAD from FMN
Step 1 of 1: FAD synthase (EC 2.7.7.2); riboflavin kinase (EC 2.7.1.26). Genes: Mesil_1650 (D7BFI2)
  FMN + ATP + H(+) = FAD + diphosphate [RHEA:17237]
  riboflavin + ATP = FMN + ADP + H(+) [RHEA:14357]
